Nitrogen metabolism - Caldicellulosiruptor saccharolyticus
KEGG pathway csc00910
Organism: Caldicellulosiruptor saccharolyticus (Prokaryotes > Bacteria > other Bacillota > Caldicellulosiruptor)
Derived from the reference map by orthology, which does not show that the pathway is active here.
Class: Metabolism > Energy metabolism

Reactions:
- Nitrogen => Ammonia. 16 ATP + Nitrogen + 8 Reduced ferredoxin + 8 H+ + 16 H2O <=> 16 Orthophosphate + 16 ADP + 8 Oxidized ferredoxin + 2 Ammonia + Hydrogen (R05185, EC 1.18.6.1). Catalysed by nitrogenase molybdenum-iron protein alpha chain: Csac_2463; nitrogenase iron protein NifH: Csac_2466; nitrogenase molybdenum-iron protein beta chain: Csac_2462.
- Ammonia => L-Glutamine. ATP + L-Glutamate + Ammonia <=> ADP + Orthophosphate + L-Glutamine (R00253, EC 6.3.1.2). Catalysed by glutamine synthetase: Csac_1211.
- Hydroxylamine => Ammonia. Ammonia + NAD+ + H2O <=> Hydroxylamine + NADH + H+ (R00143, EC 1.7.99.1). Catalysed by hydroxylamine reductase: Csac_1625.

Modules complete in this genome:
- Nitrogen fixation, nitrogen => ammonia (M00175)
